Organism: Desulfosporosinus youngiae DSM 17734. Proteins placed by automatic annotation (unreviewed entries).

Member: dTDP-4-dehydrorhamnose 3,5-epimerase (EC 5.1.3.13). Genes: DesyoDRAFT_4928 (H5XZG2)
  dTDP-4-dehydro-6-deoxy-alpha-D-glucose = dTDP-4-dehydro-beta-L-rhamnose [RHEA:16969]
Other members. Genes: DesyoDRAFT_0357 (H5Y1D8)

Pathway: dTDP-L-rhamnose biosynthesis (carbohydrate biosynthesis) in Desulfosporosinus youngiae DSM 17734.
